A KEGG organism pathway
Organism: Planococcus shenhongbingii (Prokaryotes > Bacteria > Bacilli > Planococcus)
Derived from the reference map by orthology, which does not show that the pathway is active here.
Only part of this genome's gene assignments is listed here.

[Reaction sequence 1 (genes listed for only part of it)]
1. Malonyl-[acyl-carrier protein] => Malonyl-[acp] methyl ester. Reaction R09543.
2. Malonyl-[acp] methyl ester => 3-Ketoglutaryl-[acp] methyl ester. Malonyl-[acp] methyl ester + Malonyl-[acyl-carrier protein] <=> 3-Ketoglutaryl-[acp] methyl ester + CO2 + Acyl-carrier protein (R10115, EC 2.3.1.179). Catalysed by 3-oxoacyl-[acyl-carrier-protein] synthase II: fabF (QWY16_13850).
3. 3-Ketoglutaryl-[acp] methyl ester => 3-Hydroxyglutaryl-[acp] methyl ester. 3-Ketoglutaryl-[acp] methyl ester + NADPH + H+ <=> 3-Hydroxyglutaryl-[acp] methyl ester + NADP+ (R10116, EC 1.1.1.100). Catalysed by 3-oxoacyl-[acyl-carrier protein] reductase: QWY16_01960, QWY16_03200, QWY16_04610, QWY16_12595, fabG (QWY16_12875).
4. 3-Hydroxyglutaryl-[acp] methyl ester => Enoylglutaryl-[acp] methyl ester. 3-Hydroxyglutaryl-[acp] methyl ester <=> Enoylglutaryl-[acp] methyl ester + H2O (R10117, EC 4.2.1.59). Catalysed by 3-hydroxyacyl-[acyl-carrier-protein] dehydratase: fabZ (QWY16_15370).
5. Enoylglutaryl-[acp] methyl ester => Glutaryl-[acp] methyl ester. Enoylglutaryl-[acp] methyl ester + NADPH + H+ <=> Glutaryl-[acp] methyl ester + NADP+ (R10118, EC 1.3.1.10). Catalysed by enoyl-[acyl-carrier protein] reductase I: fabI (QWY16_13710).
6. Glutaryl-[acp] methyl ester => 3-Ketopimeloyl-[acp] methyl ester. Glutaryl-[acp] methyl ester + Malonyl-[acyl-carrier protein] <=> 3-Ketopimeloyl-[acp] methyl ester + CO2 + Acyl-carrier protein (R10119, EC 2.3.1.179). Catalysed by 3-oxoacyl-[acyl-carrier-protein] synthase II: fabF.
7. 3-Ketopimeloyl-[acp] methyl ester => 3-Hydroxypimeloyl-[acp] methyl ester. 3-Ketopimeloyl-[acp] methyl ester + NADPH + H+ <=> 3-Hydroxypimeloyl-[acp] methyl ester + NADP+ (R10120, EC 1.1.1.100). Catalysed by 3-oxoacyl-[acyl-carrier protein] reductase: QWY16_01960, QWY16_03200, QWY16_04610, QWY16_12595, fabG.
8. 3-Hydroxypimeloyl-[acp] methyl ester => Enoylpimeloyl-[acp] methyl ester. 3-Hydroxypimeloyl-[acp] methyl ester <=> Enoylpimeloyl-[acp] methyl ester + H2O (R10121, EC 4.2.1.59). Catalysed by 3-hydroxyacyl-[acyl-carrier-protein] dehydratase: fabZ.
9. Enoylpimeloyl-[acp] methyl ester => Pimeloyl-[acyl-carrier protein] methyl ester. Enoylpimeloyl-[acp] methyl ester + NADPH + H+ <=> Pimeloyl-[acyl-carrier protein] methyl ester + NADP+ (R10122, EC 1.3.1.10). Catalysed by enoyl-[acyl-carrier protein] reductase I: fabI.
10. Pimeloyl-[acyl-carrier protein] methyl ester => Pimeloyl-[acyl-carrier protein]. Reaction R09725.

[Further reactions]
  Biotin => Biotinyl-5'-AMP. ATP + Biotin <=> Diphosphate + Biotinyl-5'-AMP (R01074, EC 6.3.4.15). Catalysed by BirA family transcriptional regulator, biotin operon repressor / biotin---[acetyl-CoA-carboxylase] ligase: QWY16_11945.
  Biotinyl-5'-AMP => Holo-[carboxylase]. Biotinyl-5'-AMP + Apo-[carboxylase] <=> AMP + Holo-[carboxylase] (R05145, EC 6.3.4.15). Catalysed by BirA family transcriptional regulator, biotin operon repressor / biotin---[acetyl-CoA-carboxylase] ligase: QWY16_11945.

Name of this pathway: Biotin metabolism - Planococcus shenhongbingii
KEGG pathway pshe00780
Class: Metabolism > Metabolism of cofactors and vitamins
